IMP biosynthesis via de novo pathway in Tyrannus savana

Class: Purine metabolism. Proteins placed by automatic annotation (unreviewed entries).

Sub-pathway: 5-amino-1-(5-phospho-D-ribosyl)imidazole from N(2)-formyl-N(1)-(5-phospho-D-ribosyl)glycinamide
Step 2 of 2: phosphoribosylformylglycinamidine cyclo-ligase (EC 6.3.3.1); phosphoribosylamine--glycine ligase (EC 6.3.4.13); phosphoribosylglycinamide formyltransferase 1 (EC 2.1.2.2). Genes: Gart_1 (TYRSAV_R01229, A0A7L0XX88)
  2-formamido-N(1)-(5-O-phospho-beta-D-ribosyl)acetamidine + ATP = 5-amino-1-(5-phospho-beta-D-ribosyl)imidazole + ADP + phosphate + H(+) [RHEA:23032]
  5-phospho-beta-D-ribosylamine + glycine + ATP = N(1)-(5-phospho-beta-D-ribosyl)glycinamide + ADP + phosphate + H(+) [RHEA:17453]
  N(1)-(5-phospho-beta-D-ribosyl)glycinamide + (6R)-10-formyltetrahydrofolate = N(2)-formyl-N(1)-(5-phospho-beta-D-ribosyl)glycinamide + (6S)-5,6,7,8-tetrahydrofolate + H(+) [RHEA:15053]

Sub-pathway: 5-amino-1-(5-phospho-D-ribosyl)imidazole-4-carboxamide from 5-amino-1-(5-phospho-D-ribosyl)imidazole-4-carboxylate
Step 2 of 2: adenylosuccinate lyase (EC 4.3.2.2). Genes: Adsl (TYRSAV_R13976, A0A7L0XBQ2)
  (2S)-2-[5-amino-1-(5-phospho-beta-D-ribosyl)imidazole-4-carboxamido]succinate = 5-amino-1-(5-phospho-beta-D-ribosyl)imidazole-4-carboxamide + fumarate [RHEA:23920]
  N(6)-(1,2-dicarboxyethyl)-AMP = fumarate + AMP [RHEA:16853]

Sub-pathway: IMP from 5-formamido-1-(5-phospho-D-ribosyl)imidazole-4-carboxamide
Step 1 of 1: IMP cyclohydrolase (EC 3.5.4.10); phosphoribosylaminoimidazolecarboxamide formyltransferase (EC 2.1.2.3). Genes: Atic (TYRSAV_R09513, A0A7L0XZT5)
  IMP + H2O = 5-formamido-1-(5-phospho-D-ribosyl)imidazole-4-carboxamide [RHEA:18445]
  (6R)-10-formyltetrahydrofolate + 5-amino-1-(5-phospho-beta-D-ribosyl)imidazole-4-carboxamide = 5-formamido-1-(5-phospho-D-ribosyl)imidazole-4-carboxamide + (6S)-5,6,7,8-tetrahydrofolate [RHEA:22192]
  10-formyldihydrofolate + 5-amino-1-(5-phospho-beta-D-ribosyl)imidazole-4-carboxamide = 5-formamido-1-(5-phospho-D-ribosyl)imidazole-4-carboxamide + 7,8-dihydrofolate [RHEA:59144]

Not placed at a step:
Other members. Genes: Airc (TYRSAV_R12331, A0A7L0XDV3), Gart_0 (TYRSAV_R12912, A0A7L0XMY0)
